Organism: Pseudomonas reidholzensis. Proteins placed by automatic annotation (unreviewed entries).

Sub-pathway: lipid IV(A) from (3R)-3-hydroxytetradecanoyl-[acyl-carrier-protein] and UDP-N-acetyl-alpha-D-glucosamine
Step 1 of 6: acyl-[acyl-carrier-protein]--UDP-N-acetylglucosamine O-acyltransferase (EC 2.3.1.129). Genes: lpxA (CCOS865_04439, A0A383RZS0)
  a (3R)-hydroxyacyl-[ACP] + UDP-N-acetyl-alpha-D-glucosamine = a UDP-3-O-[(3R)-3-hydroxyacyl]-N-acetyl-alpha-D-glucosamine + holo-[ACP] [RHEA:67812]
Step 2 of 6: UDP-3-O-acyl-N-acetylglucosamine deacetylase (EC 3.5.1.108). Genes: lpxC (CCOS865_03658, A0A383RWG0)
  a UDP-3-O-[(3R)-3-hydroxyacyl]-N-acetyl-alpha-D-glucosamine + H2O = a UDP-3-O-[(3R)-3-hydroxyacyl]-alpha-D-glucosamine + acetate [RHEA:67816]
Step 4 of 6: UDP-2,3-diacylglucosamine diphosphatase (EC 3.6.1.54). Genes: lpxH (CCOS865_03249, A0A383RV78)
  UDP-2-N,3-O-bis[(3R)-3-hydroxytetradecanoyl]-alpha-D-glucosamine + H2O = 2-N,3-O-bis[(3R)-3-hydroxytetradecanoyl]-alpha-D-glucosaminyl 1-phosphate + UMP + 2 H(+) [RHEA:25213]
Step 6 of 6: tetraacyldisaccharide 4'-kinase (EC 2.7.1.130). Genes: lpxK (CCOS865_04307, A0A383RY61)
  a lipid A disaccharide + ATP = a lipid IVA + ADP + H(+) [RHEA:67840]

Pathway: lipid IV(A) biosynthesis (glycolipid biosynthesis) in Pseudomonas reidholzensis.
